RGMB
Organism: Homo sapiens
Evidence: text mining, prediction, high-throughput screens or automatic expansion of pathway diagrams; not curated as such by hand
Identifier: Q6NW40
Protein name: Repulsive guidance molecule B

Text-mined or predicted regulation:
1. DRGX (Dorsal root ganglia homeobox protein) induces transcription of RGMB [GEREDB; PMID 14985445]
2. Transcription factors without a cited paper, each regulates transcription of RGMB: ARID2, CXXC4, E2F7, ETV1, FOXP2, IRF3, LEF1, NANOG, SP4, TCF4, ZEB1 [ReMap, DoRothEA confidence D]; CEBPA, E2F1, E2F4, EGR1, ETS1, FOS, FOXA1, HNF4A, MITF, STAT1, TFAP2C [PAZAR, DoRothEA confidence D]; CTCF [ENCODE-proximal, HOCOMOCO, PAZAR, DoRothEA confidence C]